Clusters of the STRING functional association network
Organism: Methanocella conradii HZ254

Mixed, incl. tRNA wobble base modification, and Queuine tRNA-ribosyltransferase: tiaS, MTC_RS01420, trpY, MTC_RS08685, arcS, MTC_RS09340
DDH domain, and poly(A) binding: recJ-1, dnaG, recJ-2, MTC_RS05100, recJ-3
DNA replication, and DNA conformation change: top6A-1, top6B-1, MTC_RS02135, pol2a, cdc6-1, rnh, MTC_RS02880, cdc6-2, radA, radB, polX, priA, MTC_RS05385, rfcS, pcn, ruvB, ruvA, ruvC, MTC_RS06350, rfcL, polB-1, polB-2, MTC_RS08185, top6B-2, top6A-2, mcm, MTC_RS10315, priB, topA-1, topA-2, lig1, MTC_RS11355, dacZ, MTC_RS11710, fen
Mixed, incl. DNA replication, and Helix-hairpin-helix DNA-binding motif class 1: pol2a, cdc6-1, rnh, MTC_RS02880, cdc6-2, radA, radB, polX, priA, MTC_RS05385, rfcS, pcn, ruvB, ruvA, ruvC, MTC_RS06350, rfcL, polB-1, polB-2, mcm, MTC_RS10315, priB, topA-1, topA-2, lig1, MTC_RS11355, dacZ, MTC_RS11710, fen
DNA replication, and Cdc6, C-terminal: pol2a, cdc6-1, rnh, MTC_RS02880, cdc6-2, radA, radB, priA, MTC_RS05385, rfcS, pcn, rfcL, polB-1, polB-2, mcm, priB, topA-1, topA-2, MTC_RS11355, MTC_RS11710, fen
DNA replication: pol2a, cdc6-1, rnh, priA, rfcS, pcn, rfcL, polB-1, polB-2, mcm, priB, fen
DNA replication: pol2a, priA, pcn, polB-1, polB-2, priB, fen
Helix-hairpin-helix DNA-binding motif class 1, and DNA topoisomerase, type IA: MTC_RS02880, radA, MTC_RS05385, topA-2, MTC_RS11710
DNA unwinding involved in DNA replication, and Oxidoreductase FAD-binding domain: top6A-1, top6B-1, MTC_RS02135, MTC_RS08185, top6B-2, top6A-2
Mixed, incl. Helicase HerA, central domain, and SAM-dependent methyltransferase TRM5/TYW2-type: MTC_RS10365, MTC_RS10370, MTC_RS10375, MTC_RS10380, MTC_RS10385
Mixed, incl. Ribonuclease P complex, and Coenzyme A biosynthetic process: dfp, MTC_RS00215, MTC_RS00220, MTC_RS00450, MTC_RS01105, MTC_RS01760, rnp3, MTC_RS01770, rnp4, ligT, cca, MTC_RS03960, rnp2, MTC_RS04850, rnp1, MTC_RS07675, phoU-3, MTC_RS12375, MTC_RS12380
Ribonuclease P complex, and RNA binding: MTC_RS01760, rnp3, MTC_RS01770, rnp4, rnp2, rnp1
Mixed, incl. AAA domain, and Histone-fold: MTC_RS00450, ligT, cca, MTC_RS03960, MTC_RS07675
Mixed, incl. TGS-like, and Peptidase MA-like: MTC_RS10480, MTC_RS10495, MTC_RS10500, ychF, MTC_RS10520
Mixed, incl. EKC/KEOPS complex, and RIO1 family: MTC_RS10820, kae1, MTC_RS10840, Mtc_2171, MTC_RS10845, mgtA, cgi121
Cell cycle process, and Nucleoplasm: MTC_RS06355, MTC_RS06360, MTC_RS06365, MTC_RS13310, MTC_RS06380
Mixed, incl. Tetratricopeptide-like helical domain superfamily, and alanyl-tRNA aminoacylation: MTC_RS00445, MTC_RS00665, alaS, MTC_RS02635, MTC_RS02980, MTC_RS03040, MTC_RS05065, MTC_RS05410, MTC_RS05570, MTC_RS05740, MTC_RS05800, MTC_RS05900, MTC_RS08550, MTC_RS08810, MTC_RS08815, MTC_RS09735, MTC_RS09800, MTC_RS09805, MTC_RS09860, MTC_RS10280, MTC_RS10510, MTC_RS10680, MTC_RS10700, MTC_RS11140, MTC_RS11435, MTC_RS11455, MTC_RS11460, MTC_RS11830
Mixed, incl. alanyl-tRNA aminoacylation, and Calcineurin-like phosphoesterase superfamily domain: alaS, MTC_RS02635, MTC_RS03040, MTC_RS05410, MTC_RS05570, MTC_RS05740, MTC_RS08550, MTC_RS09735, MTC_RS09800, MTC_RS09805, MTC_RS09860, MTC_RS10280, MTC_RS10510, MTC_RS10700, MTC_RS11140, MTC_RS11435, MTC_RS11830
alanyl-tRNA aminoacylation, and Tetratricopeptide repeats: alaS, MTC_RS05740, MTC_RS08550, MTC_RS09735, MTC_RS11435
Mixed, incl. Phosphoesterase MJ0912, and Alpha/Beta hydrolase fold: MTC_RS03040, MTC_RS05410, MTC_RS05570, MTC_RS09800, MTC_RS09805, MTC_RS09860, MTC_RS10280, MTC_RS10700
Tetratricopeptide repeat, and Thioredoxin, conserved site: MTC_RS00445, MTC_RS00665, MTC_RS02980, MTC_RS05065, MTC_RS05800, MTC_RS05900, MTC_RS08810, MTC_RS08815, MTC_RS10680, MTC_RS11455, MTC_RS11460
Tetratricopeptide repeats: MTC_RS00445, MTC_RS02980, MTC_RS05065, MTC_RS05800, MTC_RS05900
Mixed, incl. HSP20-like chaperone, and Histidine biosynthesis, HisA-like: MTC_RS01110, MTC_RS01115, MTC_RS01120, MTC_RS01125, MTC_RS01130, MTC_RS01135, hsp20-1
Mixed, incl. Rhodanese-like domain, and Methyltransferase small domain: pus10, MTC_RS11230, MTC_RS11240, nnrE, MTC_RS11255
Biosynthesis of amino acids: serA, aroD, asnB-1, argE, aroK, aroQ, tyrA, aroE, asd, trpC, trpE, trpG, trpD, trpF, trpB, trpA, dapA-1, dapB, argH, glyA, serB-1, argD, mfnA, aroA, aroC, MTC_RS04305, thrB, ahcY, dapA-2, MTC_RS06765, MTC_RS06865, dapF, lysA, MTC_RS07020, hisE, argB, hisD, trpB-2, lysC, hisI, metX, metY, MTC_RS08005, metE, thrC-1, hisC, thrA, thrC-2, hisA, hisB, asnB-2, argF, metK, hisF, argJ, argC, hisH, pheA, hisG, argG
Aspartate family amino acid biosynthetic process, and Arginine biosynthesis: serA, asnB-1, argE, asd, dapA-1, dapB, argH, argD, mfnA, thrB, ahcY, dapA-2, MTC_RS06765, MTC_RS06865, dapF, lysA, MTC_RS07020, argB, lysC, metX, metY, MTC_RS08005, metE, thrC-1, thrA, thrC-2, asnB-2, argF, metK, argJ, argC, argG
Arginine biosynthesis, and Lysine biosynthesis: serA, asnB-1, argE, asd, dapA-1, dapB, argH, argD, mfnA, thrB, dapA-2, MTC_RS06765, MTC_RS06865, dapF, lysA, MTC_RS07020, argB, lysC, MTC_RS08005, thrC-1, thrA, thrC-2, asnB-2, argF, argJ, argC, argG
Lysine biosynthesis, and Threonine biosynthesis: serA, asnB-1, asd, dapA-1, dapB, mfnA, thrB, dapA-2, MTC_RS06765, MTC_RS06865, dapF, lysA, MTC_RS07020, lysC, MTC_RS08005, thrC-1, thrA, thrC-2, asnB-2
Glycine, serine and threonine metabolism, and Tyrosine metabolism: serA, asnB-1, asd, mfnA, thrB, MTC_RS06765, MTC_RS06865, lysC, MTC_RS08005, thrC-1, thrA, thrC-2, asnB-2
Threonine biosynthesis, and Monobactam biosynthesis: asd, thrB, lysC, thrC-1, thrA, thrC-2
Tyrosine metabolism, and Asparagine synthase: asnB-1, mfnA, MTC_RS06765, MTC_RS06865, MTC_RS08005, asnB-2
Diaminopimelate metabolic process: dapA-1, dapB, dapA-2, dapF, lysA, MTC_RS07020
Arginine biosynthesis: argH, argD, argB, argJ, argC, argG
Methionine metabolic process, and S-adenosylmethionine biosynthetic process: ahcY, metX, metY, metE, metK
Phenylalanine, tyrosine and tryptophan biosynthesis, and Histidine metabolism: aroD, aroK, aroQ, tyrA, aroE, trpC, trpE, trpG, trpD, trpF, trpB, trpA, glyA, serB-1, aroA, aroC, MTC_RS04305, hisE, hisD, trpB-2, hisI, hisC, hisA, hisB, hisF, hisH, pheA, hisG
Histidine metabolism, and Tryptophan biosynthetic process: trpC, trpE, trpG, trpD, trpF, trpB, trpA, glyA, serB-1, MTC_RS04305, hisE, hisD, trpB-2, hisI, hisC, hisA, hisB, hisF, hisH, hisG
Tryptophan biosynthetic process, and L-serine metabolic process: trpC, trpE, trpG, trpD, trpF, trpB, trpA, glyA, serB-1, trpB-2
Tryptophan biosynthetic process: trpC, trpE, trpG, trpD, trpF
